Glutamate metabolism in Gordonia sputi NBRC 100414
Subsystem of EMBL GEMs Gordonia sputi NBRC 100414, a genome-scale metabolic model of Gordonia sputi NBRC 100414. It holds 6 reactions and 9 genes.
The model file names no subsystems; reactions are grouped by the subsystem or pathway that their identifiers have in BiGG, VMH, KEGG or MetaCyc, so a group may be only a fragment of its pathway.

1. Glutamine synthetase (GLNS), EC 6.3.1.2
   ATP + L-Glutamate + Ammonium => ADP + L-Glutamine + H+ + Phosphate  (cytosol)
   Genes: WP_005204024.1 or WP_005205388.1 or WP_005208979.1

2. Glutaminase (GLUN), EC 6.3.5.5
   L-Glutamine + H2O => L-Glutamate + Ammonium  (cytosol)
   Genes: WP_039854079.1

3. Glutamate Decarboxylase (GLUDC), EC 4.1.1.15
   L-Glutamate + H+ => 4-Aminobutanoate + CO2  (cytosol)
   Genes: WP_005207248.1

4. Glutamate dehydrogenase  NAD (GLUDxi), EC 1.4.1.4
   L-Glutamate + H2O + NAD+ => 2-Oxoglutarate + H+ + NADH + Ammonium  (cytosol)
   Genes: WP_039856547.1

5. Glutamate dehydrogenase (NADP) (GLUDy), EC 1.4.1.4
   L-Glutamate + H2O + NADP+ <=> 2-Oxoglutarate + H+ + NADPH + Ammonium  (cytosol)
   Genes: WP_039854618.1

6. Glutamate synthase (NADPH) (GLUSy), EC 1.4.1.13
   2-Oxoglutarate + L-Glutamine + H+ + NADPH => 2 L-Glutamate + NADP+  (cytosol)
   Genes: WP_005206093.1 and WP_005206094.1

Genes: WP_005204024.1, WP_005205388.1, WP_005208979.1, WP_005207248.1, WP_039856547.1, WP_039854618.1, WP_039854079.1, WP_005206093.1, WP_005206094.1